# Aeromonas caviae A700241

Carbohydrate-active enzymes of this genome, by CAZy family (locus or protein name [GenBank protein]).
Taxonomy ID: 648
Lineage: cellular organisms; Bacteria; Pseudomonadati; Pseudomonadota; Gammaproteobacteria; Aeromonadales; Aeromonadaceae; Aeromonas
Glycoside Hydrolases (GH) in 46 proteins; GlycosylTransferases (GT) in 31 proteins; Carbohydrate Esterases (CE) in 3 proteins; Auxiliary Activitys (AA) in 1 proteins; Carbohydrate-Binding Modules (CBM) in 17 proteins

GH1
  ACPYOX_01080 [XYO25322.1]
  ACPYOX_15545 [XYO24147.1]
  ACPYOX_01565 [XYO25415.1]
GH2
  ACPYOX_09900 (EbgA) [XYO26950.1]
  ACPYOX_11640 [XYO23424.1]
GH3
  ACPYOX_01060 [XYO25318.1]
  ACPYOX_15565 [XYO24151.1]
GH8
  ACPYOX_07135 (BcsZ) [XYO26440.1]
GH9
  ACPYOX_04535 [XYO27047.1]
GH13
  ACPYOX_08550 [XYO26692.1]
  ACPYOX_13155 (TreC) [XYO23704.1]
  ACPYOX_16115 [XYO24259.1]
  ACPYOX_14080 [XYO23873.1]
  ACPYOX_01430 [XYO25390.1]
GH16
  ACPYOX_15535 [XYO24145.1]
GH18+CBM5+CBM5
  ACPYOX_14890 [XYO24026.1]
GH20
  ACPYOX_03865 [XYO25854.1]
  ACPYOX_04545 [XYO25982.1]
GH23
  ACPYOX_19430 (MltF) [XYO24884.1]
  ACPYOX_16530 [XYO27118.1]
  ACPYOX_13395 (MltC) [XYO23745.1]
  ACPYOX_09130 [XYO26805.1]
  ACPYOX_12850 [XYO27097.1]
  ACPYOX_14800 [XYO24010.1]
  ACPYOX_03720 [XYO27039.1]
GH23+CBM50+CBM50+CBM50
  ACPYOX_03690 [XYO25823.1]
GH32
  ACPYOX_17180 [XYO24461.1]
GH36
  ACPYOX_01925 [XYO25486.1]
GH63
  ACPYOX_04625 (YgjK) [XYO25998.1]
GH73
  ACPYOX_02250 [XYO25549.1]
  ACPYOX_17910 (FlgJ) [XYO24598.1]
GH77
  ACPYOX_06870 (MalQ) [XYO26402.1]
GH84
  ACPYOX_04115 [XYO25902.1]
GH102
  ACPYOX_20525 (MltA) [XYO25079.1]
GH103
  ACPYOX_03805 (MltB) [XYO25843.1]
  ACPYOX_05305 (MltB) [XYO26120.1]
  ACPYOX_00870 [XYO25287.1]
GH104
  ACPYOX_20680 [XYO25109.1]
GHnc
  ACPYOX_07445 [XYO26493.1]
GT1
  ACPYOX_14490 [XYO23949.1]
GT2
  ACPYOX_17685 [XYO24557.1]
  ACPYOX_07145 (BcsA) [XYO26442.1]
  ACPYOX_16130 [XYO24262.1]
  ACPYOX_11185 [XYO23337.1]
  ACPYOX_17700 [XYO24560.1]
  ACPYOX_14805 [XYO24011.1]
GT4+CE4
  ACPYOX_10085 [XYO26980.1]
GT5
  ACPYOX_13330 (GlgA) [XYO23733.1]
GT9
  ACPYOX_11190 (WaaF) [XYO23338.1]
  ACPYOX_10320 [XYO27020.1]
  ACPYOX_11180 [XYO23336.1]
  ACPYOX_10065 [XYO26977.1]
GT19
  ACPYOX_16015 (LpxB) [XYO24239.1]
GT25
  ACPYOX_10075 [XYO26979.1]
GT28
  ACPYOX_12905 (MurG) [XYO23659.1]
GT30
  ACPYOX_11195 (WaaA) [XYO23339.1]
GT32
  ACPYOX_10070 [XYO26978.1]
GT35
  ACPYOX_20075 [XYO24999.1]
GT51
  ACPYOX_00900 (MtgA) [XYO27151.1]
  ACPYOX_04980 [XYO26057.1]
  ACPYOX_14325 (MrcB) [XYO23921.1]
  ACPYOX_03030 (PbpC) [XYO27034.1]
GT56
  ACPYOX_17675 [XYO24555.1]
GT104
  ACPYOX_05145 (EarP) [XYO26090.1]
GT119
  ACPYOX_05300 (RodA) [XYO26119.1]
  ACPYOX_12900 (FtsW) [XYO23658.1]
GT121
  ACPYOX_10080 [XYO27085.1]
GTnc
  ACPYOX_19830 [XYO24954.1]
  ACPYOX_16120 [XYO24260.1]
  ACPYOX_02955 [XYO25681.1]
CE9
  ACPYOX_03880 (NagA) [XYO25857.1]
CE11
  ACPYOX_12930 (LpxC) [XYO23663.1]
AA10+CBM73
  ACPYOX_07215 (GbpA) [XYO26455.1]
CBM4+GH9
  ACPYOX_15560 [XYO24150.1]
CBM5+GH19
  ACPYOX_20435 [XYO25061.1]
CBM34+GH13
  ACPYOX_11380 (MalZ) [XYO23375.1]
CBM41+CBM48+GH13
  ACPYOX_07110 (PulA) [XYO26435.1]
CBM48+GH13
  ACPYOX_06865 (GlgB) [XYO26401.1]
  ACPYOX_06860 (GlgX) [XYO26400.1]
CBM50
  ACPYOX_14660 [XYO23983.1]
  ACPYOX_09655 [XYO26901.1]
CBM50+CBM50
  ACPYOX_14035 [XYO23866.1]
CBM73+GH18+CBM5
  ACPYOX_06010 [XYO26254.1]
CBMnc
  ACPYOX_10355 [XYO23191.1]
  ACPYOX_07575 [XYO26517.1]